Thiamine diphosphate biosynthesis in Microbacterium oxydans

Class: Cofactor biosynthesis. Proteins placed by automatic annotation (unreviewed entries).

Sub-pathway: 4-methyl-5-(2-phosphoethyl)-thiazole from 5-(2-hydroxyethyl)-4-methylthiazole
Step 1 of 1: hydroxyethylthiazole kinase (EC 2.7.1.50). Genes: thiM (RS83_02509, A0A0F0L9R8)
  5-(2-hydroxyethyl)-4-methylthiazole + ATP = 4-methyl-5-(2-phosphooxyethyl)-thiazole + ADP + H(+) [RHEA:24212]

Sub-pathway: thiamine phosphate from 4-amino-2-methyl-5-diphosphomethylpyrimidine and 4-methyl-5-(2-phosphoethyl)-thiazole
Step 1 of 1: thiamine phosphate synthase (EC 2.5.1.3); hydroxymethylpyrimidine kinase (EC 2.7.1.49); phosphooxymethylpyrimidine kinase (EC 2.7.4.7). Genes: thiD (RS83_02510, A0A0F0LBT6)
  4-methyl-5-(2-phosphooxyethyl)-thiazole + 4-amino-2-methyl-5-(diphosphooxymethyl)pyrimidine + H(+) = thiamine phosphate + diphosphate [RHEA:22328]
  2-(2-carboxy-4-methylthiazol-5-yl)ethyl phosphate + 4-amino-2-methyl-5-(diphosphooxymethyl)pyrimidine + 2 H(+) = thiamine phosphate + CO2 + diphosphate [RHEA:47848]
  2-[(2R,5Z)-2-carboxy-4-methylthiazol-5(2H)-ylidene]ethyl phosphate + 4-amino-2-methyl-5-(diphosphooxymethyl)pyrimidine + 2 H(+) = thiamine phosphate + CO2 + diphosphate [RHEA:47844]
  4-amino-5-hydroxymethyl-2-methylpyrimidine + ATP = 4-amino-2-methyl-5-(phosphooxymethyl)pyrimidine + ADP + H(+) [RHEA:23096]
  4-amino-2-methyl-5-(phosphooxymethyl)pyrimidine + ATP = 4-amino-2-methyl-5-(diphosphooxymethyl)pyrimidine + ADP [RHEA:19893]

Sub-pathway: thiamine diphosphate from thiamine phosphate
Step 1 of 1: thiamine-phosphate kinase (EC 2.7.4.16). Genes: thiL (RS83_03168, A0A0F0L4L5)
  thiamine phosphate + ATP = thiamine diphosphate + ADP [RHEA:15913]
